# Protein translocation > chloroplast > outer envelope TOC translocation system > Toc75-III component

Organism: Ostreococcus lucimarinus
Source: MapMan bin assignment (Mercator4 X4, Ensembl Plants 39)

Genes assigned to this bin (1):
- OSTLU_36376 (predicted protein)

Identifier: 23.1.2.2
Parent bin: Protein translocation > chloroplast > outer envelope TOC translocation system
